Target: Txlng
Organism: Mus musculus (translated from human by orthology)
Evidence: text mining, prediction, high-throughput screens or automatic expansion of pathway diagrams; not curated as such by hand
Identifier: Q8BHN1
Protein name: Gamma-taxilin

Text-mined or predicted regulation:
1. Egf (Pro-epidermal growth factor) acts on Txlng [BEL-Large-Corpus; PMID 17081983]
2. Transcription factors without a cited paper, each regulates transcription of Txlng: Cebpa, Ctcf, E2f1, Egr1, Ets1, Fos, Foxa1, Gata2, Hnf4a, Sox2, Stat1, Tfap2c [PAZAR, DoRothEA confidence D]